One subsystem of phaeogem Pelvetia canaliculata, a genome-scale metabolic model of Pelvetia canaliculata: 3 reactions and 16 genes.

1. PHGPX
   2 glutathione + a hydroperoxy-fatty-acyl-[lipid] → glutathione disulfide + a hydroxy-fatty-acyl-[lipid] + H2O  (cytosol)
   Genes: P_canaliculata_contig7385_20957_1

2. glutathione:NADP+ oxidoreductase
   glutathione disulfide + NADPH + H+ → 2 glutathione + NADP+  (cytosol)
   Genes: (P_canaliculata_contig29791_13419_1) or (P_canaliculata_contig4287_16376_1)

3. Glutathione:hydrogen-peroxide oxidoreductase
   2 glutathione + hydrogen peroxide → glutathione disulfide + 2 H2O  (cytosol)
   Genes: (P_canaliculata_contig5344_18235_1) or (P_canaliculata_contig269_12506_1) or (P_canaliculata_contig33317_14321_1) or (P_canaliculata_contig7385_20957_1) or (P_canaliculata_contig336_14399_1) or (P_canaliculata_contig4321_16458_1) or (P_canaliculata_contig36_14927_1) or (P_canaliculata_contig23358_11334_1 and P_canaliculata_contig13893_4993_1 and P_canaliculata_contig11737_2246_1) or (P_canaliculata_contig1577_7181_1) or (P_canaliculata_contig14_5157_1) or (P_canaliculata_contig725_20810_1) or (P_canaliculata_contig2268_11063_1)

Genes: P_canaliculata_contig7385_20957_1, P_canaliculata_contig5344_18235_1, P_canaliculata_contig269_12506_1, P_canaliculata_contig33317_14321_1, P_canaliculata_contig336_14399_1, P_canaliculata_contig4321_16458_1, P_canaliculata_contig36_14927_1, P_canaliculata_contig23358_11334_1, P_canaliculata_contig13893_4993_1, P_canaliculata_contig11737_2246_1, P_canaliculata_contig1577_7181_1, P_canaliculata_contig14_5157_1, P_canaliculata_contig725_20810_1, P_canaliculata_contig2268_11063_1, P_canaliculata_contig29791_13419_1, P_canaliculata_contig4287_16376_1

Subsystem: glutathione-peroxide redox reactions